# Cell adhesion molecules - Passer montanus (Eurasian tree sparrow)
KEGG pathway pmoa04514
Organism: Passer montanus (Eurasian tree sparrow) (Eukaryotes > Animals > Birds > Passeriformes)
Derived from the reference map by orthology, which does not show that the pathway is active here.
Class: Environmental Information Processing > Signaling molecules and interaction

Cell adhesion molecules (CAMs) are (glyco)proteins expressed on the cell surface and play a critical role in a wide array of biologic processes that include hemostasis, the immune response, inflammation, embryogenesis, and development of neuronal tissue. There are four main groups: the integrin family, the immunoglobulin superfamily, selectins, and cadherins. Membrane proteins that mediate immune cell–cell interactions fall into different categories, namely those involved in antigen recognition, costimulation and cellular adhesion. Furthermore cell-cell adhesions are important for brain morphology and highly coordinated brain functions such as memory and learning. During early development of the nervous system, neurons elongate their axons towards their targets and establish and maintain synapses through formation of cell-cell adhesions. Cell-cell adhesions also underpin axon-axon contacts and link neurons with supporting schwann cells and oligodendrocytes.

## Interactions and regulation (reference wiring, genes placed by orthology)
  Key: -> activation, -| inhibition, => induced expression, =| repressed expression, --- binding, -+- dissociation, ..> indirect effect, -/- lost interaction, ... state change.
  120504054 [CD80] -> CD28; CTLA4; 120512053 [PDL1]
  CD86 -> CD28; CTLA4
  ICOSLG -> 120499260 [ICOS]; CD28; CTLA4
  VSIR -> IGSF11
  120512053 [PDL1] -> 120504054 [CD80]
  120501837 [MHC1] group (120501837 [MHC1], 120503610 [MHC1], 120508255 [MHC1], 120513627 [MHC1]) -> CD8B/120509342 [CD8A]/120509404 [CD8A]
  120496088 [MHC2] group (120496088 [MHC2], 120496854 [MHC2], 120503615 [MHC2], 120506311 [MHC2], 120506313 [MHC2], 120507907 [MHC2], 120508801 [MHC2], 120510395 [MHC2]) -> CD4
  120512053 [PDL1] -> PDCD1
  CD40 --- CD40LG
  120512097 [PDCD1LG2] -> PDCD1
  ALCAM --- 120499607 [CD6]
  CD40LG -> CD40
  CD28 -> 120504054 [CD80]
  ITGB2 -> CD226

## Genes
  CD2 (120504056): T-cell surface antigen CD2 [K06449]
  VSIR (120496109): V-type immunoglobulin domain-containing suppressor of T-cell activation isoform X1 [K23268]
  IGSF11 (120506462): immunoglobulin superfamily member 11 isoform X1 [K06791]
  120504054: T-lymphocyte activation antigen CD80-like [K05412]
  120512053: programmed cell death 1 ligand 1-like [K06745]
  CD28 (120496123): T-cell-specific surface glycoprotein CD28 isoform X1 [K06470]
  CD86 (120506407): T-lymphocyte activation antigen CD86 [K05413]
  CTLA4 (120513759): cytotoxic T-lymphocyte protein 4 [K06538]
  ICOSLG (120511892): ICOS ligand isoform X1 [K06710]
  120499260: inducible T-cell costimulator-like [K06713]
  120496088: class II histocompatibility antigen, B-L beta chain-like [K06752]
  120496854: class II histocompatibility antigen, B-L beta chain-like [K06752]
  120503615: class II histocompatibility antigen, B-L beta chain-like [K06752]
  120506311: class II histocompatibility antigen, M alpha chain isoform X1 [K06752]
  120506313: class II histocompatibility antigen, M beta 1 chain [K06752]
  120507907: RLA class II histocompatibility antigen, DP alpha-1 chain-like [K06752]
  120508801: LOW QUALITY PROTEIN: class II histocompatibility antigen, B-L beta chain-like [K06752]
  120510395: HLA class II histocompatibility antigen, DR alpha chain-like [K06752]
  CD4 (120506408): T-cell surface glycoprotein CD4 isoform X1 [K06454]
  120501837: class I histocompatibility antigen, F10 alpha chain-like [K06751]
  120503610: LOW QUALITY PROTEIN: class I histocompatibility antigen, F10 alpha chain-like [K06751]
  120508255: class I histocompatibility antigen, F10 alpha chain-like [K06751]
  120513627: class I histocompatibility antigen, F10 alpha chain-like [K06751]
  120509342: T-cell surface glycoprotein CD8 alpha chain-like [K06458]
  120509404: T-cell surface glycoprotein CD8 alpha chain-like isoform X1 [K06458]
  CD8B (120509416): T-cell surface glycoprotein CD8 beta chain isoform X1 [K06459]
  120512097: programmed cell death 1 ligand 2-like isoform X1 [K06708]
  CD276 (120508965): CD276 antigen isoform X1 [K06746]
  VTCN1 (120506410): V-set domain-containing T-cell activation inhibitor 1 isoform X1 [K06747]
  120511898: V-set domain-containing T-cell activation inhibitor 1-like isoform X1 [K06747]
  PDCD1 (120504330): programmed cell death protein 1 [K06744]
  CD40 (120497839): tumor necrosis factor receptor superfamily member 5 isoform X1 [K03160]
  CD40LG (120508770): CD40 ligand [K03161]
  ALCAM (120513393): CD166 antigen isoform X1 [K06547]
  120499607: uncharacterized protein LOC120499607 [K06456]
  CD226 (120502974): LOW QUALITY PROTEIN: CD226 antigen [K06567]
  ITGB2 (120511553): integrin beta-2 [K06464]
  PTPRC (120510496): receptor-type tyrosine-protein phosphatase [K06478; EC 3.1.3.48]
